Organism: Candidatus Atelocyanobacterium thalassa isolate ALOHA. Proteins placed by automatic annotation (unreviewed entries).

Sub-pathway: D-glyceraldehyde 3-phosphate and acetaldehyde from 2-deoxy-alpha-D-ribose 1-phosphate
Step 2 of 2: deoxyribose-phosphate aldolase (EC 4.1.2.4). Genes: deoC (UCYN_08630, D3EPZ7)
  2-deoxy-D-ribose 5-phosphate = D-glyceraldehyde 3-phosphate + acetaldehyde [RHEA:12821]

Pathway: 2-deoxy-D-ribose 1-phosphate degradation (carbohydrate degradation) in Candidatus Atelocyanobacterium thalassa isolate ALOHA.
